# Carbon fixation pathways in prokaryotes - Chryseobacterium fluminis
KEGG pathway cflu00720
Organism: Chryseobacterium fluminis (Prokaryotes > Bacteria > Bacteroidota > Chryseobacterium)
The steps and any description are KEGG's general ones. This genome's genes are matched to them by orthology.
Class: Metabolism > Energy metabolism

Reactions:
Acetyl-CoA => Malonyl-CoA. ATP + Acetyl-CoA + HCO3- <=> ADP + Orthophosphate + Malonyl-CoA (R00742, EC 6.4.1.2). Catalysed by acetyl-CoA carboxylase carboxyl transferase subunit alpha: ODZ84_12035; acetyl-CoA carboxylase carboxyl transferase subunit beta: accD (ODZ84_14485); acetyl-CoA carboxylase biotin carboxyl carrier protein: accB (ODZ84_11970).
(S)-Methylmalonyl-CoA => (R)-Methylmalonyl-CoA. (R)-Methylmalonyl-CoA <=> (S)-Methylmalonyl-CoA (R02765, EC 5.1.99.1). Catalysed by methylmalonyl-CoA/ethylmalonyl-CoA epimerase: mce (ODZ84_17825).
(R)-Methylmalonyl-CoA <=> Succinyl-CoA (R00833, EC 5.4.99.2). Catalysed by methylmalonyl-CoA mutase: ODZ84_02995, scpA (ODZ84_13115).
Succinate <=> Fumarate. Quinone + Succinate <=> Hydroquinone + Fumarate (R02164, EC 1.3.5.1). Catalysed by succinate dehydrogenase flavoprotein subunit: ODZ84_08590, ODZ84_11675; succinate dehydrogenase iron-sulfur subunit: ODZ84_08595, ODZ84_11665; succinate dehydrogenase cytochrome b subunit: ODZ84_08585, ODZ84_11680.
Fumarate <=> (S)-Malate. (S)-Malate <=> Fumarate + H2O (R01082, EC 4.2.1.2). Catalysed by fumarate hydratase, class II: fumC (ODZ84_13170).
Acetoacetyl-CoA => Acetyl-CoA. 2 Acetyl-CoA <=> CoA + Acetoacetyl-CoA (R00238, EC 2.3.1.9). Catalysed by acetyl-CoA C-acetyltransferase: ODZ84_02920, ODZ84_15165.
Oxaloacetate => (S)-Malate. (S)-Malate + NAD+ <=> Oxaloacetate + NADH + H+ (R00342, EC 1.1.1.37). Catalysed by malate dehydrogenase: ODZ84_08555.
Succinate => Succinyl-CoA. ATP + Succinate + CoA <=> ADP + Orthophosphate + Succinyl-CoA (R00405, EC 6.2.1.5). Catalysed by succinyl-CoA synthetase alpha subunit: sucD (ODZ84_08920); succinyl-CoA synthetase beta subunit: sucC (ODZ84_10425).
2-Oxoglutarate => Isocitrate. Isocitrate + NADP+ <=> 2-Oxoglutarate + CO2 + NADPH + H+ (R00267, EC 1.1.1.42). Catalysed by isocitrate dehydrogenase: ODZ84_04470.
Isocitrate => cis-Aconitate. Isocitrate <=> cis-Aconitate + H2O (R01900, EC 4.2.1.3). Catalysed by aconitate hydratase: ODZ84_12785; aconitate hydratase 2 / 2-methylisocitrate dehydratase: ODZ84_12780.
cis-Aconitate => Citrate. Citrate <=> cis-Aconitate + H2O (R01325, EC 4.2.1.3). Catalysed by aconitate hydratase: ODZ84_12785; aconitate hydratase 2 / 2-methylisocitrate dehydratase: ODZ84_12780.
5,10-Methylenetetrahydrofolate => 5-Methyltetrahydrofolate. 5-Methyltetrahydrofolate + NAD+ <=> 5,10-Methylenetetrahydrofolate + NADH + H+ (R07168, EC 1.5.1.54). Catalysed by methylenetetrahydrofolate reductase (NADH): metF (ODZ84_16650).
Acetate => Acetyl-CoA. ATP + Acetate + CoA <=> AMP + Diphosphate + Acetyl-CoA (R00235, EC 6.2.1.1). Catalysed by acetyl-CoA synthetase: acs (ODZ84_22235).
